L-threonine biosynthesis in Methanofollis formosanus

Class: Amino-acid biosynthesis. Proteins placed by automatic annotation (unreviewed entries).

Sub-pathway: L-threonine from L-aspartate
Step 1 of 5: aspartate kinase (EC 2.7.2.4). Genes: E2N92_08995 (A0A8G1A337)
  L-aspartate + ATP = 4-phospho-L-aspartate + ADP [RHEA:23776]
Step 5 of 5: threonine synthase (EC 4.2.3.1). Genes: E2N92_11150 (A0A8G1A215)
  O-phospho-L-homoserine + H2O = L-threonine + phosphate [RHEA:10840]

Not placed at a step:
Other members. Genes: asd (E2N92_02430, A0A8G1A0B4), E2N92_00495 (A0A8G1A0U4)
